5-aminoimidazole ribonucleotide biosynthesis I

Organism: Marchantia polymorpha
Source: MpolymorphaCyc enzyme list, placed on PMN pathways by enzyme name (computationally predicted pathway/genome database)

Steps:
1. 5-phospho-α-D-ribose 1-diphosphate + L-glutamine + H2O => 5-phospho-β-D-ribosylamine + diphosphate + L-glutamate (EC 2.4.2.14; PRPPAMIDOTRANS-RXN)
   enzyme: amidophosphoribosyltransferase, encoded by Mapoly0004s0191
2. 5-phospho-β-D-ribosylamine + ATP + glycine => H+ + ADP + phosphate + N1-(5-phospho-β-D-ribosyl)glycinamide (EC 6.3.4.13; GLYRIBONUCSYN-RXN)
   no enzyme is linked to this step in the database
3. an N10-formyltetrahydrofolate + N1-(5-phospho-β-D-ribosyl)glycinamide => a tetrahydrofolate + N2-formyl-N1-(5-phospho-β-D-ribosyl)glycinamide + H+ (EC 2.1.2.2; GART-RXN)
   enzyme: phosphoribosylglycinamide formyltransferase, encoded by Mapoly0084s0080
4. ATP + N2-formyl-N1-(5-phospho-β-D-ribosyl)glycinamide + L-glutamine + H2O => H+ + L-glutamate + ADP + phosphate + 2-(formamido)-N1-(5-phospho-β-D-ribosyl)acetamidine (EC 6.3.5.3; FGAMSYN-RXN)
   enzyme: phosphoribosylformylglycinamide synthetase, encoded by Mapoly0047s0031
5. ATP + 2-(formamido)-N1-(5-phospho-β-D-ribosyl)acetamidine => H+ + ADP + phosphate + 5-amino-1-(5-phospho-β-D-ribosyl)imidazole (EC 6.3.3.1; AIRS-RXN)
   enzyme: phosphoribosylformylglycinamide cyclo-ligase, encoded by Mapoly0003s0273

Genes (4): Mapoly0004s0191, Mapoly0084s0080, Mapoly0047s0031, Mapoly0003s0273

Identifier: PWY-6121
Pathway class: 5-Aminoimidazole Ribonucleotide Biosynthesis
Part of: superpathway of purine nucleotides de novo biosynthesis I
Linked pathways: glycine -> glycine biosynthesis I; 5-amino-1-(5-phospho-β-D-ribosyl)imidazole -> inosine-5'-phosphate biosynthesis I
Evidence in the reference record: experimental

Summary (from the reference record of this pathway):
5-amino-1-(5-phospho-β-D-ribosyl)imidazole (AIR) is a key intermediate in the biosynthesis of purine nocleotides and thiamine. It is synthesized from 5-phospho-α-D-ribose 1-diphosphate (PRPP) in 5 steps, catalyzed by the enzymes amidophosphoribosyl transferase, phosphoribosylamine-glycine ligase, phosphoribosylglycinamide formyltransferase, phosphoribosylformylglycinamide synthetase and phosphoribosylformylglycinamide cyclo-ligase. The pathway is highly conserved among organisms, but its regulation and the organization of the genes encoding the enzymes vary. Regulation of the pathway has been well studied in microbes such as Escherichia coli, Bacillus subtilis and Saccharomyces cerevisiae, but little is known about its regulation in higher eukaryotes [PMID 8938402]. Some organisms, such as the mycoplasmas, do not biosynthesize purine and pyrimidine bases de novo and must rely on salvage pathways [PMID 11737647].
